EMBL GEMs Allochromatium vinosum DSM 180: Glutamate metabolism
Organism: Allochromatium vinosum DSM 180
3 reactions and 4 genes.
The model file names no subsystems; reactions are grouped by the subsystem or pathway that their identifiers have in BiGG, VMH, KEGG or MetaCyc, so a group may be only a fragment of its pathway.

- ATP + L-Glutamate + Ammonium => ADP + L-Glutamine + H+ + Phosphate in the cytosol. Glutamine synthetase (EC 6.3.1.2), encoded by WP_012972166.1.
- L-Glutamine + H2O => L-Glutamate + Ammonium in the cytosol. Glutaminase (EC 6.3.5.5), encoded by WP_012971981.1.
- 2-Oxoglutarate + L-Glutamine + H+ + NADPH => 2 L-Glutamate + NADP+ in the cytosol. Glutamate synthase (NADPH) (EC 1.4.1.13), encoded by WP_012969280.1 and WP_012969281.1.

Genes: WP_012972166.1, WP_012971981.1, WP_012969280.1, WP_012969281.1